Galactose metabolism in Kribbella caucasensis

Class: Carbohydrate metabolism. Proteins placed by automatic annotation (unreviewed entries).

Member: UDP-glucose--hexose-1-phosphate uridylyltransferase (EC 2.7.7.12). Genes: EV643_120175 (A0A4R6JJQ8)
  alpha-D-galactose 1-phosphate + UDP-alpha-D-glucose = alpha-D-glucose 1-phosphate + UDP-alpha-D-galactose [RHEA:13989]
Member: UDP-glucose 4-epimerase (EC 5.1.3.2). Genes: EV643_10349 (A0A4V3CAS5)
  UDP-alpha-D-glucose = UDP-alpha-D-galactose [RHEA:22168]
